One carbon pool by folate - Carassius auratus (goldfish)
KEGG pathway caua00670
Organism: Carassius auratus (goldfish) (Eukaryotes > Animals > Fishes > Cypriniformes)
Projected from a reference pathway through KEGG orthologs, so not all of it need apply to this organism.
Class: Metabolism > Metabolism of cofactors and vitamins

C1-unit interconversion, eukaryotes (module M00141, complete in this genome):
(1) Tetrahydrofolate <=> 5,10-Methylenetetrahydrofolate. 5,10-Methylenetetrahydrofolate + Glycine + H2O <=> Tetrahydrofolate + L-Serine (R00945, EC 2.1.2.1). Catalysed by glycine hydroxymethyltransferase: 113049290, shmt2 (113050127), shmt1 (113078091), 113102322.
(2) 5,10-Methylenetetrahydrofolate <=> 5,10-Methenyltetrahydrofolate. 5,10-Methylenetetrahydrofolate + NADP+ <=> 5,10-Methenyltetrahydrofolate + NADPH (R01220, EC 1.5.1.5). Catalysed by methylenetetrahydrofolate dehydrogenase (NADP+) / methenyltetrahydrofolate cyclohydrolase / formyltetrahydrofolate synthetase: 113062896, mthfd1a (113062983), mthfd1b (113117000). Alternatively: 5,10-Methylenetetrahydrofolate + NAD+ <=> 5,10-Methenyltetrahydrofolate + NADH (R01218, EC 1.5.1.15). Catalysed by methylenetetrahydrofolate dehydrogenase(NAD+) / 5,10-methenyltetrahydrofolate cyclohydrolase: 113085087, mthfd2 (113094248), mthfd2l (113096344).
(3) 5,10-Methenyltetrahydrofolate <=> 10-Formyltetrahydrofolate. 5,10-Methenyltetrahydrofolate + H2O <=> 10-Formyltetrahydrofolate + H+ (R01655, EC 3.5.4.9). Catalysed by methylenetetrahydrofolate dehydrogenase (NADP+) / methenyltetrahydrofolate cyclohydrolase / formyltetrahydrofolate synthetase: 113062896, mthfd1a, mthfd1b; methylenetetrahydrofolate dehydrogenase(NAD+) / 5,10-methenyltetrahydrofolate cyclohydrolase: 113085087, mthfd2, mthfd2l.
(4) 10-Formyltetrahydrofolate <=> Tetrahydrofolate. Tetrahydrofolate + Formate + ATP <=> ADP + Orthophosphate + 10-Formyltetrahydrofolate (R00943, EC 6.3.4.3). Catalysed by methylenetetrahydrofolate dehydrogenase (NADP+) / methenyltetrahydrofolate cyclohydrolase / formyltetrahydrofolate synthetase: 113062896, mthfd1a, mthfd1b; formate--tetrahydrofolate ligase: 113120946; monofunctional C1-tetrahydrofolate synthase, mitochondrial: mthfd1l (113063150), 113077461.

Methionine degradation (module M00035, complete in this genome):
(1) L-Methionine => S-Adenosyl-L-methionine. Orthophosphate + Diphosphate + S-Adenosyl-L-methionine <=> ATP + L-Methionine + H2O (R00177, EC 2.5.1.6). Catalysed by S-adenosylmethionine synthetase: 113038423, mat2al (113054019), 113054136, 113057151, mat2b (113064009), mat2ab (113094317), 113110401, 113112927.
(2) S-Adenosyl-L-methionine => S-Adenosyl-L-homocysteine. S-Adenosyl-L-methionine + DNA cytosine <=> S-Adenosyl-L-homocysteine + 5-Methylcytosine in DNA (R04858, EC 2.1.1.37). Catalysed by DNA (cytosine-5)-methyltransferase 1: dnmt1 (113042310), 113072796, 113095424; DNA (cytosine-5)-methyltransferase 3: 113041158, 113041159, 113041160, 113071062, 113071078, 113075064, 113075306, 113075546, 113076454, 113080151, 113083918, 113094695, 113094744, 113107650, dnmt3ab (113117297).
(3) S-Adenosyl-L-homocysteine => L-Homocysteine. S-Adenosyl-L-homocysteine + H2O <=> Adenosine + L-Homocysteine (R00192, EC 3.13.2.1). Catalysed by adenosylhomocysteinase: ahcyl2a (113043344), 113047971, 113048484, 113050260, 113058271, 113059961, 113066932, 113093902, 113105091, 113107565, 113107615.
(4) L-Serine + L-Homocysteine => L-Cystathionine. L-Serine + L-Homocysteine <=> L-Cystathionine + H2O (R01290, EC 4.2.1.22). Catalysed by cystathionine beta-synthase: cbsa (113044364), 113053629, 113105462, cbsb (113108959).

Betaine biosynthesis, choline => betaine (module M00555, complete in this genome):
(1) Choline => Betaine aldehyde. Choline + Acceptor <=> Betaine aldehyde + Reduced acceptor (R01025, EC 1.1.99.1). Catalysed by choline dehydrogenase: chdh (113107803).
(2) Betaine aldehyde => Betaine. Betaine aldehyde + NAD+ + H2O <=> Betaine + NADH + 2 H+ (R02565, EC 1.2.1.8). Catalysed by aldehyde dehydrogenase family 7 member A1: aldh7a1 (113109506). Alternatively: Betaine aldehyde + NADP+ + H2O <=> Betaine + NADPH + 2 H+ (R02566, EC 1.2.1.8). Catalysed by aldehyde dehydrogenase family 7 member A1: aldh7a1.

Betaine metabolism, animals, betaine => glycine (module M00974, complete in this genome):
(1) Betaine => N,N-Dimethylglycine. Betaine + L-Homocysteine <=> N,N-Dimethylglycine + L-Methionine (R02821, EC 2.1.1.5). Catalysed by betaine-homocysteine S-methyltransferase: 113080755, 113097702.
(2) N,N-Dimethylglycine => Sarcosine. N,N-Dimethylglycine + Tetrahydrofolate + Electron-transferring flavoprotein <=> Sarcosine + 5,10-Methylenetetrahydrofolate + Reduced electron-transferring flavoprotein (R01565, EC 1.5.8.4). Catalysed by dimethylglycine dehydrogenase: 113080753, 113090445.
(3) Sarcosine => Glycine. Sarcosine + Tetrahydrofolate + Electron-transferring flavoprotein <=> Glycine + 5,10-Methylenetetrahydrofolate + Reduced electron-transferring flavoprotein (R00611, EC 1.5.8.3). Catalysed by sarcosine dehydrogenase: 113109650, 113109661.

Further reactions:
- L-Cystathionine => L-Cysteine. L-Cystathionine + H2O <=> L-Cysteine + Ammonia + 2-Oxobutanoate (R01001, EC 4.4.1.1). Catalysed by cystathionine gamma-lyase: 113050543, 113101437.
- 5-Methyltetrahydrofolate <=> Tetrahydrofolate. 5-Methyltetrahydrofolate + L-Homocysteine <=> Tetrahydrofolate + L-Methionine (R00946, EC 2.1.1.13). Catalysed by 5-methyltetrahydrofolate--homocysteine methyltransferase: mtr (113055878).
- Tetrahydrofolate <=> 5,10-Methylenetetrahydrofolate. [Protein]-S8-aminomethyldihydrolipoyllysine + Tetrahydrofolate <=> Dihydrolipoylprotein + 5,10-Methylenetetrahydrofolate + Ammonia (R04125, EC 2.1.2.10). Catalysed by glycine cleavage system T protein (aminomethyltransferase): 113078395, 113093968, amt (113107979).
- 5,10-Methylenetetrahydrofolate => 5-Methyltetrahydrofolate. 5-Methyltetrahydrofolate + NADP+ <=> 5,10-Methylenetetrahydrofolate + NADPH + H+ (R01224, EC 1.5.1.53). Catalysed by methylenetetrahydrofolate reductase (NADPH): 113097248, 113107832.
- 5,10-Methylenetetrahydrofolate <=> Dihydrofolate. dUMP + 5,10-Methylenetetrahydrofolate <=> Dihydrofolate + dTMP (R02101, EC 2.1.1.45). Catalysed by thymidylate synthase: tyms (113106410).
- Dihydrofolate <=> Tetrahydrofolate. Tetrahydrofolate + NAD+ <=> Dihydrofolate + NADH + H+ (R00936, EC 1.5.1.3). Catalysed by dihydrofolate reductase: dhfr (113049399), 113049899, 113061569, 113075821, 113091434, 113118265.
- Dihydrofolate <=> Tetrahydrofolate. Tetrahydrofolate + NADP+ <=> Dihydrofolate + NADPH + H+ (R00939, EC 1.5.1.3). Catalysed by dihydrofolate reductase: dhfr, 113049899, 113061569, 113075821, 113091434, 113118265.
- 5,10-Methenyltetrahydrofolate => Folinic acid. Folinic acid <=> 5,10-Methenyltetrahydrofolate + H2O (R02300, EC 2.1.2.10). Catalysed by glycine cleavage system T protein (aminomethyltransferase): 113078395, 113093968, amt.
- Folinic acid => 5,10-Methenyltetrahydrofolate. ATP + Folinic acid + H+ <=> ADP + Orthophosphate + 5,10-Methenyltetrahydrofolate (R02301, EC 6.3.3.2). Catalysed by 5-formyltetrahydrofolate cyclo-ligase: 113051924, 113052007, 113105672.
- 5,10-Methenyltetrahydrofolate <=> 5-Formiminotetrahydrofolate. 5-Formiminotetrahydrofolate + H+ <=> 5,10-Methenyltetrahydrofolate + Ammonia (R02302, EC 4.3.1.4). Catalysed by glutamate formiminotransferase / formiminotetrahydrofolate cyclodeaminase: 113039469, 113039563.
- 5-Formiminotetrahydrofolate <=> Tetrahydrofolate. 5-Formiminotetrahydrofolate + L-Glutamate <=> Tetrahydrofolate + N-Formimino-L-glutamate (R02287, EC 2.1.2.5). Catalysed by glutamate formiminotransferase / formiminotetrahydrofolate cyclodeaminase: 113039469, 113039563.
- 5,10-Methenyltetrahydrofolate => Tetrahydrofolate. 5'-Phosphoribosylglycinamide + 5,10-Methenyltetrahydrofolate + H2O <=> 5'-Phosphoribosyl-N-formylglycinamide + Tetrahydrofolate (R04326, EC 2.1.2.2). Catalysed by phosphoribosylamine--glycine ligase / phosphoribosylglycinamide formyltransferase / phosphoribosylformylglycinamidine cyclo-ligase: gart (113080559).
- Folinic acid => Tetrahydrofolate. Folinic acid + L-Glutamate <=> Tetrahydrofolate + N-Formyl-L-glutamate (R03189, EC 2.1.2.5). Catalysed by glutamate formiminotransferase / formiminotetrahydrofolate cyclodeaminase: 113039469, 113039563.
- 10-Formyltetrahydrofolate => Tetrahydrofolate. 10-Formyltetrahydrofolate + NADP+ + H2O <=> Tetrahydrofolate + CO2 + NADPH + H+ (R00941, EC 1.5.1.6). Catalysed by formyltetrahydrofolate dehydrogenase: 113048288, aldh1l1 (113050708), 113059007.
- 10-Formyltetrahydrofolate <=> Tetrahydrofolate. 10-Formyltetrahydrofolate + 5'-Phosphoribosylglycinamide <=> Tetrahydrofolate + 5'-Phosphoribosyl-N-formylglycinamide (R04325, EC 2.1.2.2). Catalysed by phosphoribosylamine--glycine ligase / phosphoribosylglycinamide formyltransferase / phosphoribosylformylglycinamidine cyclo-ligase: gart.
- 10-Formyltetrahydrofolate <=> Tetrahydrofolate. 10-Formyltetrahydrofolate + 1-(5'-Phosphoribosyl)-5-amino-4-imidazolecarboxamide <=> Tetrahydrofolate + 1-(5'-Phosphoribosyl)-5-formamido-4-imidazolecarboxamide (R04560, EC 2.1.2.3). Catalysed by phosphoribosylaminoimidazolecarboxamide formyltransferase / IMP cyclohydrolase: atic (113044582).
- Glycine + S-Adenosyl-L-methionine => Sarcosine + S-Adenosyl-L-homocysteine. S-Adenosyl-L-methionine + Glycine <=> S-Adenosyl-L-homocysteine + Sarcosine (R00367, EC 2.1.1.20). Catalysed by glycine N-methyltransferase: 113051607, gnmt (113117001).
- L-Homocysteine => L-Methionine. S-Methyl-L-methionine + L-Homocysteine <=> 2 L-Methionine (R11063, EC 2.1.1.10). Catalysed by homocysteine S-methyltransferase: 113050596.
- Folate => Tetrahydrofolate. Tetrahydrofolate + 2 NAD+ <=> Folate + 2 NADH + 2 H+ (R00937, EC 1.5.1.3). Catalysed by dihydrofolate reductase: dhfr, 113049899, 113061569, 113075821, 113091434, 113118265.
- Folate => Tetrahydrofolate. Tetrahydrofolate + 2 NADP+ <=> Folate + 2 NADPH + 2 H+ (R00940, EC 1.5.1.3). Catalysed by dihydrofolate reductase: dhfr, 113049899, 113061569, 113075821, 113091434, 113118265.
- Folate <=> Dihydrofolate. Dihydrofolate + NAD+ <=> Folate + NADH + H+ (R02235, EC 1.5.1.3). Catalysed by dihydrofolate reductase: dhfr, 113049899, 113061569, 113075821, 113091434, 113118265.
- Folate <=> Dihydrofolate. Dihydrofolate + NADP+ <=> Folate + NADPH + H+ (R02236, EC 1.5.1.3). Catalysed by dihydrofolate reductase: dhfr, 113049899, 113061569, 113075821, 113091434, 113118265.

Other genes on the map:
- 113049657: glycine dehydrogenase (decarboxylating), mitochondrial-like [K00281; EC 1.4.4.2]
- 113080683: glycine dehydrogenase (decarboxylating), mitochondrial-like [K00281; EC 1.4.4.2]
- dld (113043389): dihydrolipoyl dehydrogenase, mitochondrial-like [K00382; EC 1.8.1.4]
- 113066987: dihydrolipoyl dehydrogenase, mitochondrial-like [K00382; EC 1.8.1.4]

Modules complete in this genome:
- Methionine degradation (M00035)
- C1-unit interconversion, eukaryotes (M00141)
- Cysteine biosynthesis, homocysteine + serine => cysteine (M00338)
- Betaine biosynthesis, choline => betaine (M00555)
- Glycine cleavage system (M00621)
- Betaine metabolism, animals, betaine => glycine (M00974)
